One subsystem of EMBL GEMs Lactobacillus saniviri JCM 17471 DSM 24301, a genome-scale metabolic model of Lactobacillus saniviri JCM 17471 DSM 24301: 61 reactions and 24 genes.
The model file names no subsystems; reactions are grouped by the subsystem or pathway that their identifiers have in BiGG, VMH, KEGG or MetaCyc, so a group may be only a fragment of its pathway.

- H+ [extracellular space] + 2 Hydroxymethyl phenol [extracellular space] ⇌ H+ [cytosol] + 2 Hydroxymethyl phenol [cytosol]. 2  hydroxymethyl phenol transport inout via proton symport, no gene assigned.
- H+ [extracellular space] + 6-Phospho-D-gluconate [extracellular space] ⇌ 6-Phospho-D-gluconate [cytosol] + H+ [cytosol]. 6 Phospho D gluconate transport inout via proton symport, no gene assigned.
- L Arabinitol [extracellular space] ⇌ L Arabinitol [cytosol]. L arabinitol transport via passive diffusion, no gene assigned.
- Phosphoenolpyruvate [cytosol] + Arbutin [extracellular space] → Arbutin 6-phosphate [cytosol] + Pyruvate [cytosol]. Arbutin transport via PEPPyr PTS, encoded by WP_054777053.1 and WP_054777719.1 and WP_054777720.1.
- ATP [cytosol] + Cadmium [cytosol] + H2O [cytosol] → ADP [cytosol] + H+ [cytosol] + Phosphate [cytosol] + Cadmium [extracellular space]. Cadmium transport out via ABC system (EC 3.6.3.46), encoded by WP_054777030.1.
- Cadmium [cytosol] + H+ [extracellular space] + Potassium [extracellular space] → H+ [cytosol] + Potassium [cytosol] + Cadmium [extracellular space]. Cadminum transport out via antiport, encoded by WP_054778073.1.
- Phosphoenolpyruvate [cytosol] + Cellobiose [extracellular space] → Pyruvate [periplasm] + 6pgg c [cytosol]. Cellobiose transport via PEP:Pyr PTS, encoded by WP_054776868.1.
- H+ [cytosol] + 2 Chloride [extracellular space] ⇌ 2 Chloride [cytosol] + H+ [extracellular space]. Chloride transport via proton antiport (2:1) (periplasm), no gene assigned.
- CoA [extracellular space] ⇌ CoA [cytosol]. COAt, no gene assigned.
- Co2+ [cytosol] ⇌ Co2+ [extracellular space]. Cobalt (Co+2) transport via diffusion (extracellular to cytoplasm), no gene assigned.
- Cys-Gly [extracellular space] + H+ [extracellular space] → Cys-Gly [cytosol] + H+ [cytosol]. Cys Gly transport in via symport, no gene assigned.
- H+ [extracellular space] + Diacetyl [cytosol] → H+ [cytosol] + Diacetyl [extracellular space]. Diacetyl transport out via proton antiport, no gene assigned.
- Dodecanoate (n-C12:0) [periplasm] + H+ [periplasm] → Dodecanoate (n-C12:0) [cytosol] + H+ [cytosol]. Dodecanoate transport via proton symport, no gene assigned.
- H+ [extracellular space] + Dextrin [extracellular space] → H+ [cytosol] + Dextrin [cytosol]. Dextrin transport in via proton symport, no gene assigned.
- DTMP [extracellular space] + H+ [extracellular space] ⇌ DTMP [cytosol] + H+ [cytosol]. DTMP transport inout via proton symport, no gene assigned.
- ATP [cytosol] + H2O [cytosol] + Fe2+ [extracellular space] → ADP [cytosol] + Fe2+ [cytosol] + H+ [cytosol] + Phosphate [cytosol]. Iron (II) transport via ABC system, encoded by WP_054777325.1.
- H+ [extracellular space] + Folate [extracellular space] ⇌ H+ [cytosol] + Folate [cytosol]. Folate transport via proton simport, no gene assigned.
- Phosphoenolpyruvate [cytosol] + D-Fructose [extracellular space] → D-Fructose 1-phosphate [cytosol] + Pyruvate [cytosol]. D-fructose transport via PEP:Pyr PTS, encoded by WP_054776792.1 or (WP_054776792.1 and WP_054777719.1 and WP_054777720.1).
- D-Fructose [periplasm] + H+ [periplasm] → D-Fructose [cytosol] + H+ [cytosol]. D-fructose transport in via proton symport (periplasm), encoded by WP_082395321.1.
- D-Galacturonate [extracellular space] + H+ [extracellular space] ⇌ D-Galacturonate [cytosol] + H+ [cytosol]. D-galacturonate transport via proton symport, reversible, encoded by WP_082395236.1.
- H+ [extracellular space] + D Gluconate [extracellular space] → H+ [cytosol] + D Gluconate [cytosol]. D gluconate transport via proton symport, encoded by WP_054777309.1.
- D-Gluconate [extracellular space] + H+ [extracellular space] ⇌ D-Gluconate [cytosol] + H+ [cytosol]. D-gluconate transport via proton symport, reversible, encoded by WP_054777309.1.
- Phosphoenolpyruvate [cytosol] + D-Glucose [extracellular space] → D-Glucose 6-phosphate [cytosol] + Pyruvate [cytosol]. D-glucose transport via PEP:Pyr PTS, encoded by WP_054777053.1 or (WP_054777053.1 and WP_054777719.1 and WP_054777720.1).
- D-Glucuronate [extracellular space] + H+ [extracellular space] ⇌ D-Glucuronate [cytosol] + H+ [cytosol]. D-glucuronate transport via proton symport, reversible, encoded by WP_082395236.1.
- ATP [cytosol] + H2O [cytosol] + L-Glutamine [extracellular space] → ADP [cytosol] + L-Glutamine [cytosol] + H+ [cytosol] + Phosphate [cytosol]. L-glutamine transport via ABC system (EC 3.6.3.21), no gene assigned.
- ATP [cytosol] + H2O [cytosol] + Glycine betaine [extracellular space] → ADP [cytosol] + Glycine betaine [cytosol] + H+ [cytosol] + Phosphate [cytosol]. Glycine betaine transport via ABC system, encoded by WP_054776783.1 and WP_054776784.1 and WP_054776785.1.
- Glycine betaine [extracellular space] + H+ [extracellular space] ⇌ Glycine betaine [cytosol] + H+ [cytosol]. Glycine betaine transport via proton symport, reversible, no gene assigned.
- Glycerol [extracellular space] → Glycerol [cytosol]. Glycerol transport via uniport (facilitated diffusion), encoded by WP_054777257.1.
- H+ [periplasm] + Hexadecanoate (n-C16:0) [periplasm] → H+ [cytosol] + Hexadecanoate (n-C16:0) [cytosol]. Hexadecanoate transport via proton symport, no gene assigned.
- H+ [extracellular space] + Hydroquinone [extracellular space] ⇌ H+ [cytosol] + Hydroquinone [cytosol]. Hydroquinone transport inout via proton symport, no gene assigned.
- H+ [extracellular space] + L-Isoleucine [extracellular space] ⇌ H+ [cytosol] + L-Isoleucine [cytosol]. L isoleucine reversible transport via proton symport, encoded by WP_054777092.1.
- Phosphoenolpyruvate [cytosol] + Lactose [extracellular space] → Pyruvate [cytosol] + Lactose-6-phosphate [cytosol]. Lactose transport via PEP:Pyr PTS, no gene assigned.
- H+ [extracellular space] + L-Leucine [extracellular space] ⇌ H+ [cytosol] + L-Leucine [cytosol]. L leucine reversible transport via proton symport, encoded by WP_054777092.1.
- H+ [extracellular space] + L-Malate [extracellular space] ⇌ H+ [cytosol] + L-Malate [cytosol]. L malate reversible transport via proton symport, no gene assigned.
- ATP [cytosol] + H2O [cytosol] + Maltoheptaose [extracellular space] → ADP [cytosol] + H+ [cytosol] + Maltoheptaose [cytosol] + Phosphate [cytosol]. MALTHPabc, no gene assigned.
- Phosphoenolpyruvate [cytosol] + D-Mannose [extracellular space] → D-Mannose 6-phosphate [cytosol] + Pyruvate [cytosol]. D-mannose transport via PEP:Pyr PTS, encoded by WP_054777035.1 or (WP_054777035.1 and WP_054777719.1 and WP_054777720.1).
- ATP [cytosol] + H2O [cytosol] + L methionine R oxide [extracellular space] → ADP [cytosol] + H+ [cytosol] + Phosphate [cytosol] + L methionine R oxide [cytosol]. L methionine R oxide transport via ABC system, no gene assigned.
- ATP [cytosol] + H2O [cytosol] + Magnesium [extracellular space] → ADP [cytosol] + H+ [cytosol] + Magnesium [cytosol] + Phosphate [cytosol]. Magnesium transport via ABC system (EC 3.6.3.2), encoded by WP_054777424.1.
- Phosphoenolpyruvate [cytosol] + D-Mannitol [extracellular space] → D-Mannitol 1-phosphate [cytosol] + Pyruvate [cytosol]. Mannitol transport via PEP:Pyr PTS, encoded by WP_054777300.1 and WP_054777719.1 and WP_054777720.1.
- H+ [extracellular space] + Mn2+ [extracellular space] → H+ [cytosol] + Mn2+ [cytosol]. Manganese transport in via proton symport, encoded by WP_042521525.1.
- Sodium [cytosol] + 2 H+ [extracellular space] → 2 H+ [cytosol] + Sodium [extracellular space]. Sodium proton antiporter (H:NA is 2), encoded by WP_054777971.1.
- H+ [periplasm] + Octadecanoate (n-C18:0) [periplasm] → H+ [cytosol] + Octadecanoate (n-C18:0) [cytosol]. Octadecanoate transport via proton symport, no gene assigned.
- H+ [periplasm] + Octadecenoate (n-C18:1) [periplasm] → H+ [cytosol] + Octadecenoate (n-C18:1) [cytosol]. Octadecenoate transport via proton symport, no gene assigned.
- Phthiocerol dimycocerosate A (Mtb) [cytosol] → Phthiocerol dimycocerosate A (Mtb) [extracellular space]. Pdima translocase, no gene assigned.
- ATP [cytosol] + H2O [cytosol] + Diphosphate [extracellular space] → ADP [cytosol] + H+ [cytosol] + Phosphate [cytosol] + Diphosphate [cytosol]. Diphosphate transport in via ABC system, no gene assigned.
- H+ [extracellular space] + Raffinose [extracellular space] → H+ [cytosol] + Raffinose [cytosol]. Raffinose transport in via proton symport, no gene assigned.
- ATP [cytosol] + H2O [cytosol] + D-Ribose [extracellular space] → ADP [cytosol] + H+ [cytosol] + Phosphate [cytosol] + D-Ribose [cytosol]. D-ribose transport via ABC system (EC 3.6.3.17), no gene assigned.
- H+ [extracellular space] + Riboflavin [extracellular space] → H+ [cytosol] + Riboflavin [cytosol]. Riboflavin transport in via proton symport, encoded by WP_082395138.1.
- N Ribosylnicotinamide C11H15N2O5 [extracellular space] → N Ribosylnicotinamide C11H15N2O5 [periplasm]. Nicotinamide riboside transport into periplasm, no gene assigned.
- N Ribosylnicotinamide C11H15N2O5 [periplasm] → N Ribosylnicotinamide C11H15N2O5 [cytosol]. Nicotinamide riboside transport, no gene assigned.
- Phosphoenolpyruvate [cytosol] + Salicin [extracellular space] → Pyruvate [cytosol] + Salicin 6-phosphate [cytosol]. Salicin transport via PEP:Pyr PTS, encoded by WP_054777053.1 and WP_054777719.1 and WP_054777720.1.
- H+ [extracellular space] + L-Serine [extracellular space] ⇌ H+ [cytosol] + L-Serine [cytosol]. L serine reversible transport via proton symport, no gene assigned.
- ATP [cytosol] + H2O [cytosol] + Spermidine [extracellular space] → ADP [cytosol] + H+ [cytosol] + Phosphate [cytosol] + Spermidine [cytosol]. Spermidine transport via ABC system (EC 3.6.3.31), no gene assigned.
- H+ [extracellular space] + Thymine [extracellular space] ⇌ H+ [cytosol] + Thymine [cytosol]. Thymine transport inout via proton symport, no gene assigned.
- H+ [extracellular space] + L-Threonine [extracellular space] ⇌ H+ [cytosol] + L-Threonine [cytosol]. L threonine reversible transport via proton symport, no gene assigned.
- H+ [periplasm] + Tetradecanoate (n-C14:0) [periplasm] → H+ [cytosol] + Tetradecanoate (n-C14:0) [cytosol]. Tetradecanoate transport via proton symport, no gene assigned.
- H+ [extracellular space] + UMP [extracellular space] ⇌ H+ [cytosol] + UMP [cytosol]. UMP transport in via proton symport, no gene assigned.
- H+ [extracellular space] + L-Valine [extracellular space] ⇌ H+ [cytosol] + L-Valine [cytosol]. L valine reversible transport via proton symport, encoded by WP_054777092.1.
- Zinc [cytosol] + H+ [extracellular space] + Potassium [extracellular space] → H+ [cytosol] + Potassium [cytosol] + Zinc [extracellular space]. Zinc transport out via antiport, encoded by WP_054778073.1.
- ATP [cytosol] + Calcium [cytosol] + H2O [cytosol] → ADP [cytosol] + H+ [cytosol] + Phosphate [cytosol] + Calcium [extracellular space]. Calcium efflux  via ABC system (EC 3.6.3, 3.6.3.8), encoded by WP_054777383.1.
- Calcium [extracellular space] + Citrate [extracellular space] + H+ [extracellular space] → Calcium [cytosol] + Citrate [cytosol] + H+ [cytosol]. Citrate transport in via Ca complex, encoded by WP_054776976.1.

Subsystem: Transport